Organism: Pseudomonas bharatica CSV86. Proteins placed by automatic annotation (unreviewed entries).

Member: starch synthase (EC 2.4.1.21). Genes: glgA (CSV86_008815, L1LTJ8)
  [(1->4)-alpha-D-glucosyl](n) + ADP-alpha-D-glucose = [(1->4)-alpha-D-glucosyl](n+1) + ADP + H(+) [RHEA:18189]
Other members. Genes: glgB (CSV86_008765, L1LTK8)

Pathway: glycogen biosynthesis (glycan biosynthesis) in Pseudomonas bharatica CSV86.
